Organism: Arenimonas composti TR7-09 = DSM 18010. Proteins placed by automatic annotation (unreviewed entries).

Member: D-alanine--D-alanine ligase (EC 6.3.2.4). Genes: ddl (P873_03170, A0A091BHQ0)
  2 D-alanine + ATP = D-alanyl-D-alanine + ADP + phosphate + H(+) [RHEA:11224]
Member: UDP-N-acetylmuramate dehydrogenase (EC 1.3.1.98). Genes: murB (P873_00845, A0A091BBP9)
  UDP-N-acetyl-alpha-D-muramate + NADP(+) = UDP-N-acetyl-3-O-(1-carboxyvinyl)-alpha-D-glucosamine + NADPH + H(+) [RHEA:12248]
Member: UDP-N-acetylglucosamine 1-carboxyvinyltransferase (EC 2.5.1.7). Genes: murA (P873_02685, A0A091BIY9)
  phosphoenolpyruvate + UDP-N-acetyl-alpha-D-glucosamine = UDP-N-acetyl-3-O-(1-carboxyvinyl)-alpha-D-glucosamine + phosphate [RHEA:18681]
Member: UDP-N-acetylmuramate--L-alanine ligase (EC 6.3.2.8). Genes: murC (P873_03175, A0A091BIA9)
  UDP-N-acetyl-alpha-D-muramate + L-alanine + ATP = UDP-N-acetyl-alpha-D-muramoyl-L-alanine + ADP + phosphate + H(+) [RHEA:23372]
Member: UDP-N-acetylmuramoyl-L-alanyl-D-glutamate--2,6-diaminopimelate ligase (EC 6.3.2.13). Genes: murE (P873_03200, A0A091BIB6)
  UDP-N-acetyl-alpha-D-muramoyl-L-alanyl-D-glutamate + meso-2,6-diaminopimelate + ATP = UDP-N-acetyl-alpha-D-muramoyl-L-alanyl-gamma-D-glutamyl-meso-2,6-diaminopimelate + ADP + phosphate + H(+) [RHEA:23676]
Member: peptidoglycan glycosyltransferase (EC 2.4.99.28). Genes: mtgA (P873_13115, A0A091BBL2), P873_11350 (A0A091BC88), P873_00515 (A0A091BDV0), mrdB (P873_08270, A0A091BEF1), P873_02795 (A0A091BIS9), ftsW (P873_03185, A0A091BKE9)
  [GlcNAc-(1->4)-Mur2Ac(oyl-L-Ala-gamma-D-Glu-L-Lys-D-Ala-D-Ala)](n)-di-trans,octa-cis-undecaprenyl diphosphate + beta-D-GlcNAc-(1->4)-Mur2Ac(oyl-L-Ala-gamma-D-Glu-L-Lys-D-Ala-D-Ala)-di-trans,octa-cis-undecaprenyl diphosphate = [GlcNAc-(1->4)-Mur2Ac(oyl-L-Ala-gamma-D-Glu-L-Lys-D-Ala-D-Ala)](n+1)-di-trans,octa-cis-undecaprenyl diphosphate + di-trans,octa-cis-undecaprenyl diphosphate + H(+) [RHEA:23708]
Member: UDP-N-acetylmuramoyl-tripeptide--D-alanyl-D-alanine ligase (EC 6.3.2.10). Genes: murF (P873_03195, A0A091BHQ6)
  D-alanyl-D-alanine + UDP-N-acetyl-alpha-D-muramoyl-L-alanyl-gamma-D-glutamyl-meso-2,6-diaminopimelate + ATP = UDP-N-acetyl-alpha-D-muramoyl-L-alanyl-gamma-D-glutamyl-meso-2,6-diaminopimeloyl-D-alanyl-D-alanine + ADP + phosphate + H(+) [RHEA:28374]
Member: phospho-N-acetylmuramoyl-pentapeptide-transferase (EC 2.7.8.13). Genes: mraY (P873_03190, A0A091C3P9)
  UDP-N-acetyl-alpha-D-muramoyl-L-alanyl-gamma-D-glutamyl-meso-2,6-diaminopimeloyl-D-alanyl-D-alanine + di-trans,octa-cis-undecaprenyl phosphate = di-trans,octa-cis-undecaprenyl diphospho-N-acetyl-alpha-D-muramoyl-L-alanyl-D-glutamyl-meso-2,6-diaminopimeloyl-D-alanyl-D-alanine + UMP [RHEA:28386]
Member: undecaprenyldiphospho-muramoylpentapeptide beta-N-acetylglucosaminyltransferase (EC 2.4.1.227). Genes: murG (P873_03180, A0A091BEZ9)
  di-trans,octa-cis-undecaprenyl diphospho-N-acetyl-alpha-D-muramoyl-L-alanyl-D-glutamyl-meso-2,6-diaminopimeloyl-D-alanyl-D-alanine + UDP-N-acetyl-alpha-D-glucosamine = di-trans,octa-cis-undecaprenyl diphospho-[N-acetyl-alpha-D-glucosaminyl-(1->4)]-N-acetyl-alpha-D-muramoyl-L-alanyl-D-glutamyl-meso-2,6-diaminopimeloyl-D-alanyl-D-alanine + UDP + H(+) [RHEA:31227]
Member: UDP-N-acetyl-alpha-D-muramoyl-L-alanyl-L-glutamate epimerase (EC 5.1.1.23). Genes: murL (P873_04690, A0A091BHM0)
  UDP-N-acetyl-alpha-D-muramoyl-L-alanyl-L-glutamate + ATP + H2O = UDP-N-acetyl-alpha-D-muramoyl-L-alanyl-D-glutamate + AMP + diphosphate + H(+) [RHEA:58812]
Member: UDP-N-acetylmuramoyl-L-alanine--L-glutamate ligase (EC 6.3.2.53). Genes: murD2 (P873_04685, A0A091BGY4)
  UDP-N-acetyl-alpha-D-muramoyl-L-alanine + L-glutamate + ATP = UDP-N-acetyl-alpha-D-muramoyl-L-alanyl-L-glutamate + ADP + phosphate + H(+) [RHEA:58816]
Other members. Genes: P873_09510 (A0A091BE10), mrdA (P873_08275, A0A091BF01), ftsI (P873_03205, A0A091BF03), murJ (P873_06695, A0A091BFN7), P873_08255 (A0A091BH42)

Pathway: peptidoglycan biosynthesis (cell wall biogenesis) in Arenimonas composti TR7-09 = DSM 18010.
